Valine, leucine and isoleucine degradation - Microterricola viridarii
KEGG pathway mvd00280
Organism: Microterricola viridarii (Prokaryotes > Bacteria > Actinomycetota > Microterricola)
The steps and any description are KEGG's general ones. This genome's genes are matched to them by orthology.
Class: Metabolism > Amino acid metabolism

## Leucine degradation, leucine => acetoacetate + acetyl-CoA (module M00036, partly present)
1) L-Leucine <=> 4-Methyl-2-oxopentanoate. L-Leucine + 2-Oxoglutarate <=> 4-Methyl-2-oxopentanoate + L-Glutamate (R01090, EC 2.6.1.42). Catalysed by branched-chain amino acid aminotransferase: AWU67_03865.
2) 4-Methyl-2-oxopentanoate + Enzyme N6-(lipoyl)lysine => [Dihydrolipoyllysine-residue (2-methylpropanoyl)transferase] S-(3-methylbutanoyl)dihydrolipoyllysine. 4-Methyl-2-oxopentanoate + Thiamin diphosphate <=> 3-Methyl-1-hydroxybutyl-ThPP + CO2 (R07601, EC 1.2.4.4). Catalysed by 2-oxoisovalerate dehydrogenase E1 component subunit alpha: AWU67_06695, AWU67_09000, AWU67_14295; 2-oxoisovalerate dehydrogenase E1 component subunit beta: AWU67_06700, AWU67_08995, AWU67_14290. Then: 3-Methyl-1-hydroxybutyl-ThPP + Enzyme N6-(lipoyl)lysine <=> [Dihydrolipoyllysine-residue (2-methylpropanoyl)transferase] S-(3-methylbutanoyl)dihydrolipoyllysine + Thiamin diphosphate (R07602, EC 1.2.4.4). Catalysed by 2-oxoisovalerate dehydrogenase E1 component subunit alpha: AWU67_06695, AWU67_09000, AWU67_14295; 2-oxoisovalerate dehydrogenase E1 component subunit beta: AWU67_06700, AWU67_08995, AWU67_14290.
3) [Dihydrolipoyllysine-residue (2-methylpropanoyl)transferase] S-(3-methylbutanoyl)dihydrolipoyllysine => 3-Methylbutanoyl-CoA + Enzyme N6-(dihydrolipoyl)lysine. 3-Methylbutanoyl-CoA + Enzyme N6-(dihydrolipoyl)lysine <=> CoA + [Dihydrolipoyllysine-residue (2-methylpropanoyl)transferase] S-(3-methylbutanoyl)dihydrolipoyllysine (R04097, EC 2.3.1.168). Catalysed by 2-oxoisovalerate dehydrogenase E2 component (dihydrolipoyl transacylase): AWU67_06705, AWU67_08990, AWU67_14285.
4) Enzyme N6-(dihydrolipoyl)lysine => Enzyme N6-(lipoyl)lysine. Enzyme N6-(dihydrolipoyl)lysine + NAD+ <=> Enzyme N6-(lipoyl)lysine + NADH + H+ (R07618, EC 1.8.1.4). Catalysed by dihydrolipoyl dehydrogenase: AWU67_06455.
5) From the product of step 3: 3-Methylbutanoyl-CoA => 3-Methylcrotonyl-CoA. Reaction R04095. No gene is listed for this step.
6) 3-Methylcrotonyl-CoA => 3-Methylglutaconyl-CoA. ATP + 3-Methylcrotonyl-CoA + HCO3- <=> ADP + Orthophosphate + 3-Methylglutaconyl-CoA (R04138, EC 6.4.1.4). Catalysed by 3-methylcrotonyl-CoA carboxylase alpha subunit: AWU67_08980; 3-methylcrotonyl-CoA carboxylase beta subunit: AWU67_08985.
7) 3-Methylglutaconyl-CoA <=> (S)-3-Hydroxy-3-methylglutaryl-CoA. Reaction R02085. No gene is listed for this step.
8) (S)-3-Hydroxy-3-methylglutaryl-CoA => Acetoacetate. Reaction R01360. No gene is listed for this step.

## Further reactions
Propanoyl-CoA => (S)-Methylmalonyl-CoA. ATP + Propanoyl-CoA + HCO3- <=> ADP + Orthophosphate + (S)-Methylmalonyl-CoA (R01859, EC 6.4.1.3). Catalysed by acetyl-CoA/propionyl-CoA/long-chain acyl-CoA carboxylase, biotin carboxylase, biotin carboxyl carrier protein: AWU67_01830; propionyl-CoA/long-chain acyl-CoA carboxylase carboxyl transferase subunit: AWU67_01865.
3-Methyl-2-oxobutanoic acid + Thiamin diphosphate => 2-Methyl-1-hydroxypropyl-ThPP. 3-Methyl-2-oxobutanoic acid + Thiamin diphosphate <=> 2-Methyl-1-hydroxypropyl-ThPP + CO2 (R07599, EC 1.2.4.4). Catalysed by 2-oxoisovalerate dehydrogenase E1 component subunit alpha: AWU67_06695, AWU67_09000, AWU67_14295; 2-oxoisovalerate dehydrogenase E1 component subunit beta: AWU67_06700, AWU67_08995, AWU67_14290.
2-Methyl-1-hydroxypropyl-ThPP + Enzyme N6-(lipoyl)lysine <=> [Dihydrolipoyllysine-residue (2-methylpropanoyl)transferase] S-(2-methylpropanoyl)dihydrolipoyllysine + Thiamin diphosphate (R07600, EC 1.2.4.4). Catalysed by 2-oxoisovalerate dehydrogenase E1 component subunit alpha: AWU67_06695, AWU67_09000, AWU67_14295; 2-oxoisovalerate dehydrogenase E1 component subunit beta: AWU67_06700, AWU67_08995, AWU67_14290.
(S)-3-Methyl-2-oxopentanoic acid + Thiamin diphosphate => 2-Methyl-1-hydroxybutyl-ThPP. (S)-3-Methyl-2-oxopentanoic acid + Thiamin diphosphate <=> 2-Methyl-1-hydroxybutyl-ThPP + CO2 (R07603, EC 1.2.4.4). Catalysed by 2-oxoisovalerate dehydrogenase E1 component subunit alpha: AWU67_06695, AWU67_09000, AWU67_14295; 2-oxoisovalerate dehydrogenase E1 component subunit beta: AWU67_06700, AWU67_08995, AWU67_14290.
Enzyme N6-(lipoyl)lysine + 2-Methyl-1-hydroxybutyl-ThPP => [Dihydrolipoyllysine-residue (2-methylpropanoyl)transferase] S-(2-methylbutanoyl)dihydrolipoyllysine + Thiamin diphosphate. 2-Methyl-1-hydroxybutyl-ThPP + Enzyme N6-(lipoyl)lysine <=> [Dihydrolipoyllysine-residue (2-methylpropanoyl)transferase] S-(2-methylbutanoyl)dihydrolipoyllysine + Thiamin diphosphate (R07604, EC 1.2.4.4). Catalysed by 2-oxoisovalerate dehydrogenase E1 component subunit alpha: AWU67_06695, AWU67_09000, AWU67_14295; 2-oxoisovalerate dehydrogenase E1 component subunit beta: AWU67_06700, AWU67_08995, AWU67_14290.
[Dihydrolipoyllysine-residue (2-methylpropanoyl)transferase] S-(2-methylbutanoyl)dihydrolipoyllysine => (S)-2-Methylbutanoyl-CoA + Enzyme N6-(dihydrolipoyl)lysine. (S)-2-Methylbutanoyl-CoA + Enzyme N6-(dihydrolipoyl)lysine <=> CoA + [Dihydrolipoyllysine-residue (2-methylpropanoyl)transferase] S-(2-methylbutanoyl)dihydrolipoyllysine (R03174, EC 2.3.1.168). Catalysed by 2-oxoisovalerate dehydrogenase E2 component (dihydrolipoyl transacylase): AWU67_06705, AWU67_08990, AWU67_14285.
2-Methylbut-2-enoyl-CoA => (2S,3S)-3-Hydroxy-2-methylbutanoyl-CoA. (2S,3S)-3-Hydroxy-2-methylbutanoyl-CoA <=> 2-Methylbut-2-enoyl-CoA + H2O (R04204, EC 4.2.1.17). Catalysed by enoyl-CoA hydratase: AWU67_13695.
2-Methylacetoacetyl-CoA => Propanoyl-CoA + Acetyl-CoA. Propanoyl-CoA + Acetyl-CoA <=> CoA + 2-Methylacetoacetyl-CoA (R00927, EC 2.3.1.16). Catalysed by acetyl-CoA acyltransferase: AWU67_04970.
Acetyl-CoA <=> Acetoacetyl-CoA. 2 Acetyl-CoA <=> CoA + Acetoacetyl-CoA (R00238, EC 2.3.1.16, 2.3.1.9). Catalysed by acetyl-CoA C-acetyltransferase: AWU67_03450, AWU67_09155, AWU67_13670; acetyl-CoA acyltransferase: AWU67_04970.
[Dihydrolipoyllysine-residue (2-methylpropanoyl)transferase] S-(2-methylpropanoyl)dihydrolipoyllysine => 2-Methylpropanoyl-CoA + Enzyme N6-(dihydrolipoyl)lysine. 2-Methylpropanoyl-CoA + Enzyme N6-(dihydrolipoyl)lysine <=> CoA + [Dihydrolipoyllysine-residue (2-methylpropanoyl)transferase] S-(2-methylpropanoyl)dihydrolipoyllysine (R02662, EC 2.3.1.168). Catalysed by 2-oxoisovalerate dehydrogenase E2 component (dihydrolipoyl transacylase): AWU67_06705, AWU67_08990, AWU67_14285.
2-Methylprop-2-enoyl-CoA => (S)-3-Hydroxyisobutyryl-CoA. 2-Methylprop-2-enoyl-CoA + H2O <=> (S)-3-Hydroxyisobutyryl-CoA (R04224, EC 4.2.1.17). Catalysed by enoyl-CoA hydratase: AWU67_13695.
(S)-3-Hydroxyisobutyrate <=> (S)-Methylmalonate semialdehyde. (S)-3-Hydroxyisobutyrate + NAD+ <=> (S)-Methylmalonate semialdehyde + NADH + H+ (R05066, EC 1.1.1.31). Catalysed by 3-hydroxyisobutyrate dehydrogenase: AWU67_13700.
(S)-Methylmalonate semialdehyde => Methylmalonate. (S)-Methylmalonate semialdehyde + NAD+ + H2O <=> Methylmalonate + NADH + H+ (R03869, EC 1.2.1.3). Catalysed by aldehyde dehydrogenase (NAD+): AWU67_03690.
3-Methylcrotonyl-CoA <=> 3-Hydroxyisovaleryl-CoA. 3-Hydroxyisovaleryl-CoA <=> 3-Methylcrotonyl-CoA + H2O (R04137, EC 4.2.1.17). Catalysed by enoyl-CoA hydratase: AWU67_13695.
Acetoacetate <=> Acetoacetyl-CoA. Succinyl-CoA + Acetoacetate <=> Succinate + Acetoacetyl-CoA (R00410, EC 2.8.3.5). Catalysed by 3-oxoacid CoA-transferase subunit A: AWU67_09150; 3-oxoacid CoA-transferase subunit B: AWU67_09145.
L-Valine <=> 3-Methyl-2-oxobutanoic acid. L-Valine + 2-Oxoglutarate <=> 3-Methyl-2-oxobutanoic acid + L-Glutamate (R01214, EC 2.6.1.42). Catalysed by branched-chain amino acid aminotransferase: AWU67_03865.
2-Methyl-3-oxopropanoate => Propanoyl-CoA. 2-Methyl-3-oxopropanoate + CoA + NAD+ <=> Propanoyl-CoA + CO2 + NADH + H+ (R00922, EC 1.2.1.27). Catalysed by malonate-semialdehyde dehydrogenase (acetylating) / methylmalonate-semialdehyde dehydrogenase: AWU67_16015.
L-Isoleucine <=> (S)-3-Methyl-2-oxopentanoic acid. L-Isoleucine + 2-Oxoglutarate <=> (S)-3-Methyl-2-oxopentanoic acid + L-Glutamate (R02199, EC 2.6.1.42). Catalysed by branched-chain amino acid aminotransferase: AWU67_03865.
L-3-Aminoisobutanoate <=> (S)-Methylmalonate semialdehyde. L-3-Aminoisobutanoate + 2-Oxoglutarate <=> (S)-Methylmalonate semialdehyde + L-Glutamate (R04188, EC 2.6.1.22). Catalysed by 4-aminobutyrate aminotransferase / (S)-3-amino-2-methylpropionate transaminase / 5-aminovalerate transaminase: AWU67_13125.
